Formaldehyde assimilation via RuMP pathway in beta proteobacterium KB13

Class: One-carbon metabolism. Proteins placed by automatic annotation (unreviewed entries).

Sub-pathway: D-fructose 6-phosphate from D-ribulose 5-phosphate and formaldehyde
Step 1 of 2: 3-hexulose-6-phosphate synthase (EC 4.1.2.43). Genes: hxlA (KB13_1066, B6BTQ6)
  D-ribulose 5-phosphate + formaldehyde = D-arabino-hex-3-ulose 6-phosphate [RHEA:25201]
